PlantSEED subsystem: Phospholipid desaturation

Organism: Sorghum bicolor. PlantSEED functional roles with their genes and reactions; genes were assigned by protein similarity to curated Arabidopsis enzymes.

Omega-6 oleate desaturase (EC 1.14.19.-)
  genes: Sobic.004G260600, Sobic.004G260800
  1-(9Z-octadecenoyl)-2-(9Z,12Z-octadecadienoyl)-sn-glycero-3-phosphocholine <=> 2 H+ + 1,2-(9Z,12Z-octadecadienoyl)-sn-glycero-3-phosphocholine
  1,2-(9Z-octadecenoyl)-sn-glycero-3-phosphocholine <=> 2 H+ + 1-18:2-2-18:1-phosphatidylcholine
  1-Hexadecanoyl-2-(9Z-octadecenoyl)-sn-glycero-3-phosphocholine <=> 2 H+ + 1-16:0-2-18:2-phosphatidylcholine
  1,2-(9Z-octadecenoyl)-sn-glycero-3-phosphocholine <=> 2 H+ + 1-(9Z-octadecenoyl)-2-(9Z,12Z-octadecadienoyl)-sn-glycero-3-phosphocholine
  1-(9Z-octadecenoyl)-2-(9Z,12Z,15Z-octadecatrienoyl)-sn-glycero-3-phosphocholine <=> 2 H+ + 1-(9Z,12Z-octadecadienoyl)-2-(9Z,12Z,15Z-octadecatrienoyl)-sn-glycero-3-phosphocholine
  1-18:3-2-18:1-phosphatidylcholine <=> 2 H+ + 1-18:3-2-18:2-phosphatidylcholine
  1-18:2-2-18:1-phosphatidylcholine <=> 2 H+ + 1,2-(9Z,12Z-octadecadienoyl)-sn-glycero-3-phosphocholine
Omega-3 linoleate desaturase (EC 1.14.19.-)
  genes: Sobic.005G002700, Sobic.005G002800, Sobic.008G002800, Sobic.008G003200
  1-18:3-2-18:2-phosphatidylcholine <=> 2 H+ + 1,2-(9Z,12Z,15Z-octadecatrienoyl)-sn-glycero-3-phosphocholine
  1,2-(9Z,12Z-octadecadienoyl)-sn-glycero-3-phosphocholine <=> 2 H+ + 1-18:3-2-18:2-phosphatidylcholine
  1-18:2-2-18:1-phosphatidylcholine <=> 2 H+ + 1-18:3-2-18:1-phosphatidylcholine
  1,2-(9Z,12Z-octadecadienoyl)-sn-glycero-3-phosphocholine <=> 2 H+ + 1-(9Z,12Z-octadecadienoyl)-2-(9Z,12Z,15Z-octadecatrienoyl)-sn-glycero-3-phosphocholine
  1-16:0-2-18:2-phosphatidylcholine <=> 2 H+ + 1-16:0-2-18:3-phosphatidylcholine
  1-(9Z-octadecenoyl)-2-(9Z,12Z-octadecadienoyl)-sn-glycero-3-phosphocholine <=> 2 H+ + 1-(9Z-octadecenoyl)-2-(9Z,12Z,15Z-octadecatrienoyl)-sn-glycero-3-phosphocholine
  1-(9Z,12Z-octadecadienoyl)-2-(9Z,12Z,15Z-octadecatrienoyl)-sn-glycero-3-phosphocholine <=> 2 H+ + 1,2-(9Z,12Z,15Z-octadecatrienoyl)-sn-glycero-3-phosphocholine
FAD4-type (trans) fatty acid desaturase (EC 1.14.19.-)
  genes: Sobic.007G065600, Sobic.008G005600
  1-(9Z,12Z-octadecadienoyl)-2-hexadecanoyl-sn-glycero-3-phospho-(1'-sn-glycerol) <=> 2 H+ + 1-(9Z,12Z-octadecadienoyl)-2-(3E-hexadecenoyl)-sn-glycero-3-phospho-(1'-sn-glycerol)
  1-18:1-2-16:0-phosphatidylglycerol <=> 2 H+ + 1-(9Z-octadecenoyl)-2-(3E-hexadecenoyl)-sn-glycero-3-phospho-(1'-sn-glycerol)
  1-(9Z,12Z,15Z-octadecatrienoyl)-2-hexadecanoyl-sn-glycero-3-phospho-(1'-sn-glycerol) <=> 2 H+ + 1-(9Z,12Z,15Z-octadecatrienoyl)-2-(3E-hexadecenoyl)-sn-glycero-3-phospho-(1'-sn-glycerol)
Omega-6 fatty acid desaturase (EC 1.14.19.-)
  genes: Sobic.004G260600, Sobic.004G260800, Sobic.007G140800
  O2 + Donor-H2 + Oleoyl-groups <=> 2 H2O + Acceptor + Linoleoyl-groups
  1-(9Z-octadecenoyl)-2-(7Z,10Z-hexadecadienoyl)-3-O-beta-D-galactosyl-sn-glycerol <=> 2 H+ + 1-(9Z,12Z-octadecadienoyl)-2-(7Z,10Z-hexadecadienoyl)-3-O-beta-D-galactosyl-sn-glycerol
  1-(9Z,12Z,15Z-octadecatrienoyl)-2-(7Z-hexadecenoyl)-3-O-beta-D-galactosyl-sn-glycerol <=> 2 H+ + 1-(9Z,12Z,15Z-octadecatrienoyl)-2-(7Z,10Z-hexadecadienoyl)-3-O-beta-D-galactosyl-sn-glycerol
  1-(9Z-octadecenoyl)-2-(7Z,10Z,13Z-hexadecatrienoyl)-3-O-beta-D-galactosyl-sn-glycerol <=> 2 H+ + 1-(9Z,12Z-octadecadienoyl)-2-(7Z,10Z,13Z-hexadecatrienoyl)-3-O-beta-D-galactosyl-sn-glycerol
  1-18:1-2-16:0-digalactosyldiacylglycerol <=> 2 H+ + 1-18:2-2-16:0-digalactosyldiacylglycerol
  1-(9Z-octadecenoyl)-2-(7Z-hexadecenoyl)-3-O-beta-D-galactosyl-sn-glycerol, <=> 2 H+ + 1-(9Z,12Z-octadecadienoyl)-2-(7Z-hexadecenoyl)-3-O-beta-D-galactosyl-sn-glycerol
  1-(9Z-octadecenoyl)-2-(7Z-hexadecenoyl)-3-O-beta-D-galactosyl-sn-glycerol, <=> 2 H+ + 1-(9Z-octadecenoyl)-2-(7Z,10Z-hexadecadienoyl)-3-O-beta-D-galactosyl-sn-glycerol
  1-(9Z-octadecenoyl)-2-(3E-hexadecenoyl)-sn-glycero-3-phospho-(1'-sn-glycerol) <=> 2 H+ + 1-(9Z,12Z-octadecadienoyl)-2-(3E-hexadecenoyl)-sn-glycero-3-phospho-(1'-sn-glycerol)
  1-(9Z,12Z-octadecadienoyl)-2-(7Z-hexadecenoyl)-3-O-beta-D-galactosyl-sn-glycerol <=> 2 H+ + 1-(9Z,12Z-octadecadienoyl)-2-(7Z,10Z-hexadecadienoyl)-3-O-beta-D-galactosyl-sn-glycerol
  1-(9Z-octadecenoyl)-2-hexadecanoyl-3-O-beta-D-galactosyl-sn-glycerol <=> 2 H+ + 1-(9Z,12Z-octadecadienoyl)-2-hexadecanoyl-3-O-beta-D-galactosyl-sn-glycerol
  1-18:1-2-16:0-phosphatidylglycerol <=> 2 H+ + 1-(9Z,12Z-octadecadienoyl)-2-hexadecanoyl-sn-glycero-3-phospho-(1'-sn-glycerol)
Omega-3 fatty acid desaturase (EC 1.14.19.-)
  genes: Sobic.001G407600, Sobic.002G430100, Sobic.005G002700, Sobic.005G002800, Sobic.008G002800, Sobic.008G003200
  1,2-(9Z,12Z-octadecadienoyl)-3-O-beta-D-galactosyl-sn-glycerol <=> 2 H+ + 1-(9Z,12Z-octadecadienoyl)-2-(9Z,12Z,15Z-octadecatrienoyl)-3-O-beta-D-galactosyl-sn-glycerol
  1-16:0-2-18:2-digalactosyldiacylglycerol <=> 2 H+ + 1-16:0-2-18:3-digalactosyldiacylglycerol
  1-(9Z,12Z-octadecadienoyl)-2-hexadecanoyl-3-O-beta-D-galactosyl-sn-glycerol <=> 2 H+ + 1-(9Z,12Z,15Z-octadecatrienoyl)-2-hexadecanoyl-3-O-beta-D-galactosyl-sn-glycerol
  1-(9Z,12Z-octadecadienoyl)-2-(7Z,10Z-hexadecadienoyl)-3-O-beta-D-galactosyl-sn-glycerol <=> 2 H+ + 1-(9Z,12Z,15Z-octadecatrienoyl)-2-(7Z,10Z-hexadecadienoyl)-3-O-beta-D-galactosyl-sn-glycerol
  1-(9Z,12Z-octadecadienoyl)-2-(9Z,12Z,15Z-octadecatrienoyl)-3-O-beta-D-galactosyl-sn-glycerol <=> 2 H+ + 1,2-(9Z,12Z,15Z-octadecatrienoyl)-3-O-beta-D-galactosyl-sn-glycerol
  1-18:2-2-16:0-digalactosyldiacylglycerol <=> 2 H+ + 1-18:3-2-16:0-digalactosyldiacylglycerol
  1-(9Z,12Z-octadecenoyl)-2-(9Z,12Z,15Z-octadecatrienoyl)-3-O-[alpha-D-galactosyl-(1->6)-O-beta-D-galactosyl]-sn-glycerol <=> 2 H+ + 1,2-(9Z,12Z,15Z-octadecatrienoyl)-3-O-[alpha-D-galactosyl-(1->6)-O-beta-D-galactosyl]-sn-glycerol
  1,2-(9Z,12Z-octadecadienoyl)-3-O-[alpha-D-galactosyl-(1->6)-O-beta-D-galactosyl]-sn-glycerol <=> 2 H+ + 1-18:3-2-18:2-digalactosyldiacylglycerol
  1-(9Z,12Z-octadecadienoyl)-2-(7Z-hexadecenoyl)-3-O-beta-D-galactosyl-sn-glycerol <=> 2 H+ + 1-(9Z,12Z,15Z-octadecatrienoyl)-2-(7Z-hexadecenoyl)-3-O-beta-D-galactosyl-sn-glycerol
  1,2-(9Z,12Z-octadecadienoyl)-3-O-[alpha-D-galactosyl-(1->6)-O-beta-D-galactosyl]-sn-glycerol <=> 2 H+ + 1-(9Z,12Z-octadecenoyl)-2-(9Z,12Z,15Z-octadecatrienoyl)-3-O-[alpha-D-galactosyl-(1->6)-O-beta-D-galactosyl]-sn-glycerol
  1-(9Z,12Z-octadecadienoyl)-2-(7Z,10Z-hexadecadienoyl)-3-O-beta-D-galactosyl-sn-glycerol <=> 2 H+ + 1-(9Z,12Z-octadecadienoyl)-2-(7Z,10Z,13Z-hexadecatrienoyl)-3-O-beta-D-galactosyl-sn-glycerol
  1-(9Z,12Z-octadecadienoyl)-2-hexadecanoyl-sn-glycero-3-phospho-(1'-sn-glycerol) <=> 2 H+ + 1-(9Z,12Z,15Z-octadecatrienoyl)-2-hexadecanoyl-sn-glycero-3-phospho-(1'-sn-glycerol)
  1-(9Z,12Z,15Z-octadecatrienoyl)-2-(7Z,10Z-hexadecadienoyl)-3-O-beta-D-galactosyl-sn-glycerol <=> 2 H+ + 1-(9Z,12Z,15Z-octadecatrienoyl)-2-(7Z,10Z,13Z-hexadecatrienoyl)-3-O-beta-D-galactosyl-sn-glycerol
  1-(9Z,12Z-octadecadienoyl)-2-(3E-hexadecenoyl)-sn-glycero-3-phospho-(1'-sn-glycerol) <=> 2 H+ + 1-(9Z,12Z,15Z-octadecatrienoyl)-2-(3E-hexadecenoyl)-sn-glycero-3-phospho-(1'-sn-glycerol)
  1,2-(9Z,12Z-octadecadienoyl)-3-O-beta-D-galactosyl-sn-glycerol <=> 2 H+ + 1-18:3-2-18:2-monogalactosyldiacylglycerol
  1-18:3-2-18:2-monogalactosyldiacylglycerol <=> 2 H+ + 1,2-(9Z,12Z,15Z-octadecatrienoyl)-3-O-beta-D-galactosyl-sn-glycerol
  1-(9Z-octadecenoyl)-2-(7Z,10Z-hexadecadienoyl)-3-O-beta-D-galactosyl-sn-glycerol <=> 2 H+ + 1-(9Z-octadecenoyl)-2-(7Z,10Z,13Z-hexadecatrienoyl)-3-O-beta-D-galactosyl-sn-glycerol
  1-18:3-2-18:2-digalactosyldiacylglycerol <=> 2 H+ + 1,2-(9Z,12Z,15Z-octadecatrienoyl)-3-O-[alpha-D-galactosyl-(1->6)-O-beta-D-galactosyl]-sn-glycerol
  1-(9Z,12Z-octadecadienoyl)-2-(7Z,10Z,13Z-hexadecatrienoyl)-3-O-beta-D-galactosyl-sn-glycerol <=> 2 H+ + 1-(9Z,12Z,15Z-octadecatrienoyl)-2-(7Z,10Z,13Z-hexadecatrienoyl)-3-O-beta-D-galactosyl-sn-glycerol

Class: Lipids

MetaCyc pathways covered: phospholipid desaturation